Organism: Calamus simplicifolius
Source: MapMan bin assignment (PLAZA 5.0)

Genes assigned to this bin (2):
- CALSI_Maker00014090
- CALSI_Maker00018970

MapMan bin: Photosynthesis > calvin cycle > ribulose-1,5-bisphosphat carboxylase/oxygenase (RuBisCo) activity > RuBisCo regulation > ATP-dependent activase (RCA)
Identifier: 1.2.1.3.2
Parent bin: Photosynthesis > calvin cycle > ribulose-1,5-bisphosphat carboxylase/oxygenase (RuBisCo) activity > RuBisCo regulation
